Organism: Vaccinium macrocarpon
Source: MapMan bin assignment (PLAZA 5.0)

Genes assigned to this bin (1):
- vmacro19190

MapMan bin: RNA biosynthesis > transcriptional regulation > transcription factor (LFY)
Identifier: 15.5.38
Parent bin: RNA biosynthesis > transcriptional regulation
